Galactose metabolism in Amblyomma sculptum

Class: Carbohydrate metabolism. Proteins placed by automatic annotation (unreviewed entries).

Member: aldose 1-epimerase (EC 5.1.3.3). Genes: A0A1E1XQZ7
  alpha-D-galactose = beta-D-galactose [RHEA:28675]
